DNA replication in Deinococcus geothermalis DSM 11300

Class: Genetic information processing. Proteins placed by automatic annotation (unreviewed entries).

Member: ribonucleoside-diphosphate reductase (EC 1.17.4.1). Genes: Dgeo_1774 (Q1IXG5)
  a 2'-deoxyribonucleoside 5'-diphosphate + [thioredoxin]-disulfide + H2O = a ribonucleoside 5'-diphosphate + [thioredoxin]-dithiol [RHEA:23252]
Other members. Genes: Dgeo_1775 (Q1IXG4)
